Organism: Asparagus officinalis
Source: MapMan bin assignment (PLAZA 5.0)

Genes assigned to this bin (1):
- evm.TU.AsparagusV1_01.2125.V1.1

MapMan bin: Protein biosynthesis > ribosome biogenesis > small ribosomal subunit (SSU) > SSU processome > pre-40S ribosomal subunit nuclear assembly > assembly factor (ENP1)
Identifier: 17.1.3.2.1.5
Parent bin: Protein biosynthesis > ribosome biogenesis > small ribosomal subunit (SSU) > SSU processome > pre-40S ribosomal subunit nuclear assembly
